Organism: Saccharum spontaneum
Source: WildsugarcaneCyc enzyme list, placed on PMN pathways by enzyme name (computationally predicted pathway/genome database)

Reactions in order:
1. campesterol => campest-4-en-3β-ol (EC 5.3.3.1)
   no enzyme is linked to this step in the database
2. campest-4-en-3β-ol + NAD+ => campest-4-en-3-one + NADH + H+ (EC 1.1.1.357)
   no enzyme is linked to this step in the database
3. H+ + campest-4-en-3-one + NADPH => (5α)-campestan-3-one + NADP+ (EC 1.3.1)
   no enzyme is linked to this step in the database
4. (5α)-campestan-3-one + a reduced two electron carrier => campestanol + an oxidized electron carrier (EC 1.1)
   no enzyme is linked to this step in the database
5. H+ + campestanol + dioxygen + NADPH => 6-deoxocathasterone + H2O + NADP+ (EC 1.14.13)
   enzyme: campestanol hydroxylase, encoded by SSPON.04G0009490-2D, SSPON.05G0009380-1A, SSPON.01G0036630-1B, SSPON.01G0036630-1P, SSPON.01G0036640-1B, SSPON.05G0009380-3C, SSPON.05G0009380-1T, SSPON.04G0009490-1A
6. 6-deoxocathasterone + dioxygen + a reduced two electron carrier => 6-deoxoteasterone + H2O + an oxidized electron carrier (EC 1.14.99)
   enzyme: 6-deoxocathasterone hydroxylase, encoded by SSPON.05G0019870-1A, SSPON.05G0019870-1P, SSPON.05G0019870-2C, SSPON.05G0019870-3D, SSPON.02G0051010-2D
7. 6-deoxoteasterone + an oxidized electron carrier => 3-dehydro-6-deoxoteasterone + a reduced two electron carrier (EC 1.1)
   no enzyme is linked to this step in the database
8. 3-dehydro-6-deoxoteasterone + a reduced two electron carrier => 6-deoxotyphasterol + an oxidized electron carrier (EC 1.1)
   no enzyme is linked to this step in the database
9. 6-deoxotyphasterol + dioxygen + a reduced [NADPH-hemoprotein reductase] => 6-deoxocastasterone + H2O + an oxidized [NADPH-hemoprotein reductase] (EC 1.14.14)
   enzyme: 6-deoxotyphasterol C-23 hydroxylase, encoded by SSPON.01G0022940-1A, SSPON.01G0022940-3C, SSPON.01G0023630-3C, SSPON.01G0056120-1C, SSPON.01G0022940-4D, SSPON.01G0022940-2B, SSPON.03G0036780-1B, SSPON.03G0036790-1B, SSPON.07G0024910-1B, SSPON.07G0025570-1B, SSPON.07G0025570-1P, SSPON.07G0025570-3D, SSPON.03G0036780-2C, SSPON.03G0036780-3D
10. 6-deoxocastasterone + dioxygen + NADPH + H+ => 6α-hydroxy-castasterone + H2O + NADP+ (EC 1.14.13)
   no enzyme is linked to this step in the database
11. 6α-hydroxy-castasterone + NADP+ => castasterone + NADPH + H+ (EC 1.1.1)
   no enzyme is linked to this step in the database
12. 6-deoxotyphasterol + dioxygen + NADPH + H+ => 6-hydroxytyphasterol + H2O + NADP+ (EC 1.14.13)
   no enzyme is linked to this step in the database
   follows step 8
13. 6-hydroxytyphasterol + NADP+ => typhasterol + NADPH + H+ (EC 1.1.1)
   no enzyme is linked to this step in the database
14. 3-dehydro-6-deoxoteasterone + dioxygen + NADPH + H+ => 3-dehydro-6-hydroxyteasterone + H2O + NADP+ (EC 1.14.13)
   no enzyme is linked to this step in the database
   follows step 7
15. 3-dehydro-6-hydroxyteasterone + NADP+ => 3-dehydroteasterone + NADPH + H+ (EC 1.1.1)
   no enzyme is linked to this step in the database
16. 6-deoxoteasterone + dioxygen + NADPH + H+ => 6-hydroxyteasterone + H2O + NADP+ (EC 1.14.13)
   no enzyme is linked to this step in the database
   follows step 6
17. 6-hydroxyteasterone + NADP+ => teasterone + NADPH + H+ (EC 1.1.1)
   no enzyme is linked to this step in the database
18. campestanol + dioxygen + a reduced two electron carrier => (6α)-hydroxycampestanol + H2O + an oxidized electron carrier (EC 1.14.99)
   no enzyme is linked to this step in the database
   follows step 4
19. (6α)-hydroxycampestanol + an oxidized electron carrier => 6-oxocampestanol + a reduced two electron carrier
   no enzyme is linked to this step in the database
20. H+ + 6-oxocampestanol + dioxygen + NADPH => cathasterone + H2O + NADP+ (EC 1.14.13)
   enzyme: 6-oxocampestanol hydroxylase, encoded by SSPON.04G0009490-2D, SSPON.05G0009380-1A, SSPON.01G0036630-1B, SSPON.01G0036630-1P, SSPON.01G0036640-1B, SSPON.05G0009380-3C, SSPON.05G0009380-1T, SSPON.04G0009490-1A
21. cathasterone + dioxygen + a reduced two electron carrier => teasterone + H2O + an oxidized electron carrier (EC 1.14.99)
   enzyme: cathasterone hydroxylase, encoded by SSPON.05G0019870-1A, SSPON.05G0019870-1P, SSPON.05G0019870-2C, SSPON.05G0019870-3D, SSPON.02G0051010-2D
22. teasterone + an oxidized electron carrier => 3-dehydroteasterone + a reduced two electron carrier
   no enzyme is linked to this step in the database
   follows step 17
23. 3-dehydroteasterone + a reduced two electron carrier => typhasterol + an oxidized electron carrier
   no enzyme is linked to this step in the database
   follows step 15
24. typhasterol + dioxygen + a reduced two electron carrier => castasterone + H2O + an oxidized electron carrier (EC 1.14.99)
   enzyme: typhasterol C-23 hydroxylase, encoded by SSPON.01G0056120-1C, SSPON.03G0036780-1B, SSPON.03G0036790-1B, SSPON.07G0024910-1B, SSPON.07G0025570-1B, SSPON.07G0025570-1P, SSPON.07G0025570-3D, SSPON.03G0036780-2C, SSPON.03G0036780-3D
   follows step 13
25. H+ + castasterone + NADPH + dioxygen => brassinolide + NADP+ + H2O (EC 1.14.13)
   no enzyme is linked to this step in the database
   follows step 11

Genes (27): SSPON.04G0009490-2D, SSPON.05G0009380-1A, SSPON.01G0036630-1B, SSPON.01G0036630-1P, SSPON.01G0036640-1B, SSPON.05G0009380-3C, SSPON.05G0009380-1T, SSPON.04G0009490-1A, SSPON.05G0019870-1A, SSPON.05G0019870-1P, SSPON.05G0019870-2C, SSPON.05G0019870-3D, SSPON.02G0051010-2D, SSPON.01G0022940-1A, SSPON.01G0022940-3C, SSPON.01G0023630-3C, SSPON.01G0056120-1C, SSPON.01G0022940-4D, SSPON.01G0022940-2B, SSPON.03G0036780-1B, SSPON.03G0036790-1B, SSPON.07G0024910-1B, SSPON.07G0025570-1B, SSPON.07G0025570-1P, SSPON.07G0025570-3D, SSPON.03G0036780-2C, SSPON.03G0036780-3D

Pathway name: brassinosteroid biosynthesis I

Identifier: PWY-699
Synonyms: brassinosteroid biosynthesis - early and late C-6 oxidation pathways
Pathway class: Brassinosteroid Biosynthesis
Evidence in the reference record: experimental
References: PMID 11746219, 10982435, 11268216, 9865154, 14502988, 17138693

Summary (from the reference record of this pathway):
Brassinosteroids are steroidal hormones that regulate the growth and development of plants. Brassinosteroids are C27, C28 and C29 steroids depending on their C-24 alkyl substituents. More than 50 free, naturally occurring brassinosteroids have been identified in plants, of which brassinolide (BL) is the most biologically active C28, and together with its C28 congeners, is distributed widely in the plant kingdom [PMID 15012241]. The biosynthesis pathway of brassinolide was initially elucidated using cultured Catharanthus roseus cells. Extensive metabolic studies suggested parallel-branched brassinolide pathways, namely the early and late C-6 oxidation pathways [PMID 14502988]. It has proposed that the late C-6 oxidation pathway plays a predominant role in the light, whereas the early C-6 oxidation pathway is dominant in the dark [PMID 10982435]. Recent studies suggest that there is a crosstalk between these parallel pathways, implying that they are not totally autonomous. The operation of an early C-22 oxidation branch of the brassinosteroid biosynthetic pathway has also been demonstrated (see brassinosteroid biosynthesis II) [PMID 12376657]. Thus, brassinosteroid biosynthesis pathways are highly networked. The identification of Arabidopsis mutants defective in enzymes of the various branches of the brassinosteroids biosynthesis pathway has been instrumental in the elucidation of the many steps of the biosynthesis of those compounds. Those mutants often display a dwarf phenotype. Although the current evidence indicates that both the early and late C-6 oxidation pathways are common in the plant kingdom, as seen in plants such as rice, pea and zinnia [PMID 11161013, 12223591, 12445121], it appears that in tomato and tobacco the late C-6 oxidation pathway is predominant as endogenous brassinosteroids of these species comprise only members of this branch [PMID 11551544, 10631252, 9990098]. A putative brassinosteroid receptor has been described: BRI1 [PMID 11268216]. Although many of the genes encoding brassinosteroid biosynthetic enzymes have been cloned using brassinosteroid biosynthetic mutants, with the exception of the enzymes encoded by DWF4 and DET2, few have been expressed and purified.
